Glycerophospholipid metabolism in Candidatus Methanomethylophilus alvi Mx1201

Class: Membrane lipid metabolism. Proteins placed by automatic annotation (unreviewed entries).

Member: sn-glycerol-1-phosphate dehydrogenase (EC 1.1.1.261). Genes: egsA (MMALV_05780, M9SC23)
  sn-glycerol 1-phosphate + NAD(+) = dihydroxyacetone phosphate + NADH + H(+) [RHEA:21412]
  sn-glycerol 1-phosphate + NADP(+) = dihydroxyacetone phosphate + NADPH + H(+) [RHEA:21416]
Member: phosphoglycerol geranylgeranyltransferase (EC 2.5.1.41). Genes: MMALV_02560 (M9SFK0)
  sn-glycerol 1-phosphate + (2E,6E,10E)-geranylgeranyl diphosphate = sn-3-O-(geranylgeranyl)glycerol 1-phosphate + diphosphate [RHEA:23404]
Member: CDP-2,3-bis-(O-geranylgeranyl)-sn-glycerol synthase (EC 2.7.7.67). Genes: carS (MMALV_02110, M9SHC5)
  2,3-bis-O-(geranylgeranyl)-sn-glycerol 1-phosphate + CTP + H(+) = CDP-2,3-bis-O-(geranylgeranyl)-sn-glycerol + diphosphate [RHEA:25690]
Member: 2,3-bis-O-geranylgeranyl-sn-glycerol 1-phosphate reductase [NAD(P)H] (EC 1.3.1.101). Genes: MMALV_03590 (M9SBC6)
  a 2,3-bis-O-phytanyl-sn-glycerol 1-phospholipid + 8 A = a 2,3-bis-O-(geranylgeranyl)-sn-glycerol 1-phospholipid + 8 AH2 [RHEA:64376]
  archaetidylserine + 8 AH2 = 2,3-bis-O-phytanyl-sn-glycero-3-phospho-L-serine + 8 A [RHEA:84215]
  CDP-2,3-bis-O-(geranylgeranyl)-sn-glycerol + 8 AH2 = CDP-2,3-bis-O-(phytanyl)-sn-glycerol + 8 A [RHEA:84207]
  2,3-bis-O-(phytanyl)-sn-glycerol 1-phosphate + 8 NADP(+) = 2,3-bis-O-(geranylgeranyl)-sn-glycerol 1-phosphate + 8 NADPH + 8 H(+) [RHEA:36035]
  2,3-bis-O-(phytanyl)-sn-glycerol 1-phosphate + 8 NAD(+) = 2,3-bis-O-(geranylgeranyl)-sn-glycerol 1-phosphate + 8 NADH + 8 H(+) [RHEA:36039]
